Ubiquinone and other terpenoid-quinone biosynthesis in unclassified Muribaculaceae (metagenomic species pangenome msp_1272)
Subsystem of Gut microbiome atlas model msp_1272, a genome-scale metabolic model of unclassified Muribaculaceae (metagenomic species pangenome msp_1272). It holds 8 reactions.
The model file names no subsystems; reactions are grouped by the subsystem or pathway that their identifiers have in BiGG, VMH, KEGG or MetaCyc, so a group may be only a fragment of its pathway.

reaction | equation | compartment | EC | gene rule | PMID
rxn01258: Chorismate hydroxymutase | Chorismate <-> Isochorismate | cytosol | 5.4.4.2, 5.4.99.6 | - | -
rxn11702: 2-succinyl-5-enolpyruvyl-6-hydroxy-3-cyclohexene-1-carboxylate | 2-Oxoglutarate + H+ + Isochorismate -> CO2 + 2-Succinyl-5-enolpyruvyl-6-hydroxy-3-cyclohexene-1-carboxylate | cytosol | 2.2.1.9 | - | -
rxn02832: O-succinylbenzoate-CoA synthase | SHCHC -> H2O + Succinylbenzoate | cytosol | 4.2.1.-, 4.2.1.113 | - | -
rxn02831: O-Succinylbenzoate:CoA ligase (AMP-forming) | ATP + CoA + H+ + Succinylbenzoate -> PPi + AMP + Succinylbenzoyl-CoA | cytosol | 6.2.1.26 | - | -
rxn05024 | H+ + Succinylbenzoyl-CoA -> H2O + 1,4-Dihydroxy-2-naphthoyl-CoA | cytosol | 4.1.3.36 | - | -
rxn03395: 2-octaprenyl-6-hydroxyphenol methylase | S-Adenosyl-L-methionine + 2-Octaprenyl-6-hydroxyphenol -> S-Adenosyl-homocysteine + H+ + 2-Octaprenyl-6-methoxyphenol | cytosol | 2.1.1.64 | - | -
rxn11946: 3-demethylubiquinone-9 3-o-methyltransferase | S-Adenosyl-L-methionine + 2-Octaprenyl-3-methyl-5-hydroxy-6-methoxy-1,4-benzoquinone <-> S-Adenosyl-homocysteine + Ubiquinone-8 | cytosol | 2.1.1.64 | - | -
rxn14029: S-adenosyl-L-methionine:3-polyprenylcatechol 1-O-methyltransferase | S-Adenosyl-L-methionine + 3-Polyprenylcatechol <-> S-Adenosyl-homocysteine + 2-Polyprenyl-6-methoxyphenol | cytosol | 2.1.1.- | - | -